Organism: Mus musculus (translated from human by orthology)
Evidence: text mining, prediction, high-throughput screens or automatic expansion of pathway diagrams; not curated as such by hand

Text-mined or predicted regulation:
Transcription factors without a cited paper, each regulates transcription of [this gene product]: Cebpa, E2f1, Egr1, Fos, Foxa1, Gata2, Stat1, Tal1, Tfap2c, Vdr [PAZAR, DoRothEA confidence D]; Ctcf [ENCODE-proximal, JASPAR, PAZAR, DoRothEA confidence C]; Elf3, Meis1, Tp73 [ReMap, DoRothEA confidence D]; Mitf [ARACNe-GTEx, ReMap, DoRothEA confidence C]

Target: Ccdc149
Identifier: F6V035